1-deoxy-D-xylulose 5-phosphate biosynthesis in Sphingomonas abaci

Class: Metabolic intermediate biosynthesis. Proteins placed by automatic annotation (unreviewed entries).

Sub-pathway: 1-deoxy-D-xylulose 5-phosphate from D-glyceraldehyde 3-phosphate and pyruvate
Step 1 of 1: 1-deoxy-D-xylulose-5-phosphate synthase (EC 2.2.1.7). Genes: dxs (GGQ96_001096, A0A7W7AHK6)
  D-glyceraldehyde 3-phosphate + pyruvate + H(+) = 1-deoxy-D-xylulose 5-phosphate + CO2 [RHEA:12605]
